CMP-3-deoxy-D-manno-octulosonate biosynthesis in Chitinophaga lutea

Class: Nucleotide-sugar biosynthesis. Proteins placed by automatic annotation (unreviewed entries).

Sub-pathway: CMP-3-deoxy-D-manno-octulosonate from 3-deoxy-D-manno-octulosonate and CTP
Step 1 of 1: 3-deoxy-manno-octulosonate cytidylyltransferase (EC 2.7.7.38). Genes: kdsB (EGT74_08645, A0A3N4Q031)
  3-deoxy-alpha-D-manno-oct-2-ulosonate + CTP = CMP-3-deoxy-beta-D-manno-octulosonate + diphosphate [RHEA:23448]
